IMP biosynthesis via salvage pathway in Streptomyces antnestii

Class: Purine metabolism. Proteins placed by automatic annotation (unreviewed entries).

Sub-pathway: IMP from hypoxanthine
Step 1 of 1: hypoxanthine phosphoribosyltransferase (EC 2.4.2.8). Genes: hpt (EOT10_35805, A0A437P3H4)
  IMP + diphosphate = hypoxanthine + 5-phospho-alpha-D-ribose 1-diphosphate [RHEA:17973]
  GMP + diphosphate = guanine + 5-phospho-alpha-D-ribose 1-diphosphate [RHEA:25424]
